Organism: Glycomyces sambucus. Proteins placed by automatic annotation (unreviewed entries).

Member: molybdopterin molybdotransferase (EC 2.10.1.1). Genes: SAMN05216298_3402 (A0A1G9J3P6), SAMN05216298_3661 (A0A1G9JIZ2)
  adenylyl-molybdopterin + molybdate = Mo-molybdopterin + AMP + H(+) [RHEA:35047]
Member: GTP 3',8-cyclase (EC 4.1.99.22). Genes: moaA (SAMN05216298_0100, A0A1G9N3S6)
  GTP + AH2 + S-adenosyl-L-methionine = (8S)-3',8-cyclo-7,8-dihydroguanosine 5'-triphosphate + 5'-deoxyadenosine + L-methionine + A + H(+) [RHEA:49576]
Member: cyclic pyranopterin monophosphate synthase (EC 4.6.1.17). Genes: moaC (SAMN05216298_3404, A0A1G9J4N4)
  (8S)-3',8-cyclo-7,8-dihydroguanosine 5'-triphosphate = cyclic pyranopterin phosphate + diphosphate [RHEA:49580]

Pathway: molybdopterin biosynthesis (cofactor biosynthesis) in Glycomyces sambucus.
